Pathway: Tryptophan metabolism - Lysobacter arenosi
KEGG pathway lare00380
Organism: Lysobacter arenosi (Prokaryotes > Bacteria > other Gammaproteobacteria > Lysobacter)
Genes are placed on KEGG's reference pathway by orthology. The organism may not use every step.
Only part of this genome's gene assignments is listed here.
Class: Metabolism > Amino acid metabolism

[Tryptophan metabolism, tryptophan => kynurenine => 2-aminomuconate (module M00038, partly present)]
1. L-Tryptophan => L-Formylkynurenine. L-Tryptophan + Oxygen <=> L-Formylkynurenine (R00678, EC 1.13.11.11). Catalysed by tryptophan 2,3-dioxygenase: HIV01_010645.
2. L-Formylkynurenine => L-Kynurenine. Reaction R01959.
3. L-Kynurenine => 3-Hydroxy-L-kynurenine. L-Kynurenine + Oxygen + NADPH + H+ <=> 3-Hydroxy-L-kynurenine + NADP+ + H2O (R01960, EC 1.14.13.9). Catalysed by kynurenine 3-monooxygenase: HIV01_004025.
4. 3-Hydroxy-L-kynurenine => 3-Hydroxyanthranilate. 3-Hydroxy-L-kynurenine + H2O <=> 3-Hydroxyanthranilate + L-Alanine (R02668, EC 3.7.1.3). Catalysed by kynureninase: kynU (HIV01_004030).
5. 3-Hydroxyanthranilate => 2-Amino-3-carboxymuconate semialdehyde. 3-Hydroxyanthranilate + Oxygen <=> 2-Amino-3-carboxymuconate semialdehyde (R02665, EC 1.13.11.6). Catalysed by 3-hydroxyanthranilate 3,4-dioxygenase: HIV01_004040.
6. 2-Amino-3-carboxymuconate semialdehyde => 2-Aminomuconate semialdehyde. 2-Amino-3-carboxymuconate semialdehyde <=> 2-Aminomuconate semialdehyde + CO2 (R04323, EC 4.1.1.45). Catalysed by aminocarboxymuconate-semialdehyde decarboxylase: HIV01_004035.
7. 2-Aminomuconate semialdehyde => 2-Aminomuconate. 2-Aminomuconate semialdehyde + NAD+ + H2O <=> 2-Aminomuconate + H+ + NADH (R03889, EC 1.2.1.32). Catalysed by aminomuconate-semialdehyde/2-hydroxymuconate-6-semialdehyde dehydrogenase: HIV01_004055.

[Further reactions]
- 3-Hydroxyanthranilate => Cinnavalininate. 2 3-Hydroxyanthranilate + 4 Oxygen <=> Cinnavalininate + 2 Superoxide + 2 Hydrogen peroxide + 2 H+ (R02670, EC 1.11.1.6). Catalysed by catalase: HIV01_002645, HIV01_011355.
- (Indol-3-yl)acetamide => Indole-3-acetate. (Indol-3-yl)acetamide + H2O <=> Indole-3-acetate + Ammonia (R03096, EC 3.5.1.4). Catalysed by amidase: HIV01_008650.
- 3-Indoleacetonitrile => Indole-3-acetate. 3-Indoleacetonitrile + 2 H2O <=> Indole-3-acetate + Ammonia (R03093, EC 3.5.5.1). Catalysed by nitrilase: HIV01_001050.
- L-Formylkynurenine => Formylanthranilate. L-Formylkynurenine + H2O <=> Formylanthranilate + L-Alanine (R03936, EC 3.7.1.3). Catalysed by kynureninase: kynU.
- L-Kynurenine => Anthranilate. L-Kynurenine + H2O <=> Anthranilate + L-Alanine (R00987, EC 3.7.1.3). Catalysed by kynureninase: kynU.
- 2-Oxoadipate => Glutaryl-CoA. 2-Oxoadipate + CoA + NAD+ <=> Glutaryl-CoA + CO2 + NADH + H+ (R01933, EC 1.2.1.-). Catalysed by 2-oxoglutarate dehydrogenase E2 component (dihydrolipoamide succinyltransferase): sucB (HIV01_003840).
- Glutaryl-CoA => Crotonoyl-CoA. Glutaryl-CoA + Electron-transferring flavoprotein <=> Crotonoyl-CoA + Reduced electron-transferring flavoprotein + CO2 (R02488, EC 1.3.8.6). Catalysed by glutaryl-CoA dehydrogenase: HIV01_004850, HIV01_006200.
- Crotonoyl-CoA => (S)-3-Hydroxybutanoyl-CoA. (S)-3-Hydroxybutanoyl-CoA <=> Crotonoyl-CoA + H2O (R03026, EC 4.2.1.17). Catalysed by 3-hydroxyacyl-CoA dehydrogenase / enoyl-CoA hydratase / 3-hydroxybutyryl-CoA epimerase: HIV01_002025.
- (S)-3-Hydroxybutanoyl-CoA => Acetoacetyl-CoA. (S)-3-Hydroxybutanoyl-CoA + NAD+ <=> Acetoacetyl-CoA + NADH + H+ (R01975, EC 1.1.1.35). Catalysed by 3-hydroxyacyl-CoA dehydrogenase / enoyl-CoA hydratase / 3-hydroxybutyryl-CoA epimerase: HIV01_002025.
- Acetoacetyl-CoA => Acetyl-CoA. 2 Acetyl-CoA <=> CoA + Acetoacetyl-CoA (R00238, EC 2.3.1.9). Catalysed by acetyl-CoA C-acetyltransferase: HIV01_006810, HIV01_014545, HIV01_015825.
- 2-Aminomuconate => gamma-Oxalocrotonate. 2-Aminomuconate + H2O <=> gamma-Oxalocrotonate + Ammonia (R03887, EC 3.5.99.5). Catalysed by 2-aminomuconate deaminase: HIV01_004045.
